# Ascorbate and aldarate metabolism - Sphingopyxis sp. J-6
KEGG pathway spjj00053
Organism: Sphingopyxis sp. J-6 (Prokaryotes > Bacteria > Alphaproteobacteria > Sphingopyxis)
Derived from the reference map by orthology, which does not show that the pathway is active here.
Class: Metabolism > Carbohydrate metabolism

UDP-GlcA/GalA biosynthesis, UDP-Glc => UDP-GlcA => UDP-GalA (module M00999, complete in this genome):
Step 1: UDP-glucose => UDP-glucuronate. UDP-glucose + H2O + 2 NAD+ <=> UDP-glucuronate + 2 NADH + 2 H+ (R00286, EC 1.1.1.22). Catalysed by UDPglucose 6-dehydrogenase: V6U71_18970.
Step 2: UDP-glucuronate <=> UDP-D-galacturonate (R01385, EC 5.1.3.6). Catalysed by UDP-glucuronate 4-epimerase: V6U71_12135.

Further reactions:
L-Gulonate <=> L-Gulono-1,4-lactone. L-Gulono-1,4-lactone + H2O <=> L-Gulonate (R02933, EC 3.1.1.17). Catalysed by gluconolactonase: V6U71_01910, V6U71_06310, V6U71_09235.
D-Glucuronolactone <=> D-Glucarate. D-Glucuronolactone + NAD+ + 2 H2O <=> D-Glucarate + NADH + H+ (R02957, EC 1.2.1.3). Catalysed by aldehyde dehydrogenase (NAD+): V6U71_07460, V6U71_09270, V6U71_09430, V6U71_16750.
D-Glucarate <=> 5-Dehydro-4-deoxy-D-glucarate. D-Glucarate <=> 5-Dehydro-4-deoxy-D-glucarate + H2O (R02752, EC 4.2.1.40). Catalysed by glucarate dehydratase: V6U71_20885.
2,5-Dioxopentanoate <=> 2-Oxoglutarate. 2,5-Dioxopentanoate + NADP+ + H2O <=> 2-Oxoglutarate + NADPH + H+ (R00264, EC 1.2.1.3). Catalysed by aldehyde dehydrogenase (NAD+): V6U71_07460, V6U71_09270, V6U71_09430, V6U71_16750.
D-Glucarate <=> 2-Dehydro-3-deoxy-D-glucarate. D-Glucarate <=> 2-Dehydro-3-deoxy-D-glucarate + H2O (R08056, EC 4.2.1.40). Catalysed by glucarate dehydratase: V6U71_20885.

Modules complete in this genome:
UDP-GlcA/GalA biosynthesis, UDP-Glc => UDP-GlcA => UDP-GalA (M00999)
